A KEGG organism pathway
Organism: Streptomyces microflavus (Prokaryotes > Bacteria > Actinomycetota > Streptomyces)
Genes are placed on KEGG's reference pathway by orthology. The organism may not use every step.

## Reactions
(6Z,9Z,12Z,15Z,18Z,21Z)-Tetracosahexaenoyl-CoA => (2E,6Z,9Z,12Z,15Z,18Z,21Z)-Tetracosaheptaenoyl-CoA. (6Z,9Z,12Z,15Z,18Z,21Z)-Tetracosahexaenoyl-CoA + Oxygen <=> (2E,6Z,9Z,12Z,15Z,18Z,21Z)-Tetracosaheptaenoyl-CoA + Hydrogen peroxide (R07934, EC 1.3.3.6). Catalysed by acyl-CoA oxidase: SFUL_504, SFUL_736, SFUL_2327, SFUL_531.
(6Z,9Z,12Z,15Z,18Z)-Tetracosapentaenoyl-CoA => (2E,6Z,9Z,12Z,15Z,18Z)-Tetracosahexaenoyl-CoA. (6Z,9Z,12Z,15Z,18Z)-Tetracosapentaenoyl-CoA + Oxygen <=> (2E,6Z,9Z,12Z,15Z,18Z)-Tetracosahexaenoyl-CoA + Hydrogen peroxide (R07950, EC 1.3.3.6). Catalysed by acyl-CoA oxidase: SFUL_504, SFUL_736, SFUL_2327, SFUL_531.
Palmitoyl-CoA => Hexadecanoic acid. Palmitoyl-CoA + H2O <=> CoA + Hexadecanoic acid (R01274, EC 3.1.2.20). Catalysed by acyl-CoA thioesterase II: SFUL_2357, SFUL_764.
Octadecanoyl-[acyl-carrier protein] => Oleoyl-[acyl-carrier protein]. Octadecanoyl-[acyl-carrier protein] + 2 Reduced ferredoxin + Oxygen + 2 H+ <=> Oleoyl-[acyl-carrier protein] + 2 Oxidized ferredoxin + 2 H2O (R03370, EC 1.14.19.2). Catalysed by acyl-[acyl-carrier protein] desaturase: SFUL_6491.
Stearoyl-CoA => Oleoyl-CoA. Stearoyl-CoA + 2 Ferrocytochrome b5 + Oxygen + 2 H+ <=> Oleoyl-CoA + 2 Ferricytochrome b5 + 2 H2O (R02222, EC 1.14.19.1). Catalysed by stearoyl-CoA desaturase (Delta-9 desaturase): SFUL_2753.
Links Stearoyl-CoA and Oleoyl-CoA. Stearoyl-CoA + NADPH + H+ + Oxygen <=> Oleoyl-CoA + NADP+ + 2 H2O (R12048, EC 1.14.19.-). Catalysed by NADPH-dependent stearoyl-CoA 9-desaturase: SFUL_163; stearoyl-CoA 9-desaturase NADPH oxidoreductase: SFUL_162.
Palmitoyl-CoA => Palmitoleoyl-CoA. Palmitoyl-CoA + 2 Ferrocytochrome b5 + Oxygen + 2 H+ <=> Palmitoleoyl-CoA + 2 Ferricytochrome b5 + 2 H2O (R12173, EC 1.14.19.1). Catalysed by stearoyl-CoA desaturase (Delta-9 desaturase): SFUL_2753.

This pathway is Biosynthesis of unsaturated fatty acids - Streptomyces microflavus.
KEGG pathway sfi01040
Class: Metabolism > Lipid metabolism
